Pathway: Sphingolipid metabolism - Anopheles funestus (African malaria mosquito)
KEGG pathway afun00600
Organism: Anopheles funestus (African malaria mosquito) (Eukaryotes > Animals > Insects > Diptera)
Genes are placed on KEGG's reference pathway by orthology. The organism may not use every step.
Class: Metabolism > Lipid metabolism

[Sphingosine biosynthesis (module M00099, complete in this genome)]
Step 1: Palmitoyl-CoA => 3-Dehydrosphinganine. Palmitoyl-CoA + L-Serine <=> 3-Dehydrosphinganine + CoA + CO2 (R01281, EC 2.3.1.50). Catalysed by serine palmitoyltransferase: lace (125762785), Spt-I (125772362).
Step 2: 3-Dehydrosphinganine => Sphinganine. Sphinganine + NADP+ <=> 3-Dehydrosphinganine + NADPH + H+ (R02978, EC 1.1.1.102). Catalysed by 3-dehydrosphinganine reductase: Kdsr (125761406).
Step 3: Sphinganine => Dihydroceramide. Acyl-CoA + Sphinganine <=> CoA + Dihydroceramide (R06517, EC 2.3.1.291). Catalysed by sphingoid base N-palmitoyltransferase: 125764732.
Step 4: Dihydroceramide => N-Acylsphingosine. Dihydroceramide + 2 Ferrocytochrome b5 + Oxygen + 2 H+ <=> N-Acylsphingosine + 2 Ferricytochrome b5 + 2 H2O (R06519, EC 1.14.19.17). Catalysed by sphingolipid 4-desaturase/C4-monooxygenase: 125768487, ifc (125770237).
Step 5: N-Acylsphingosine => Sphingosine. N-Acylsphingosine + H2O <=> Fatty acid + Sphingosine (R01494, EC 3.5.1.23). Catalysed by alkaline ceramidase: bwa (125766360); neutral ceramidase: 125761603, CDase (125771302).

[Further reactions]
  N-Acylsphingosine => Glucosylceramide. UDP-glucose + N-Acylsphingosine <=> UDP + Glucosylceramide (R01497, EC 2.4.1.80). Catalysed by ceramide glucosyltransferase: GlcT (125771816).
  Sphingosine 1-phosphate => Ethanolamine phosphate. Sphingosine 1-phosphate <=> Ethanolamine phosphate + Hexadecenal (R06516, EC 4.1.2.27). Catalysed by sphinganine-1-phosphate aldolase: Sply (125774698).
  Dihydroceramide => Sphinganine. Dihydroceramide + H2O <=> Fatty acid + Sphinganine (R06518, EC 3.5.1.23). Catalysed by neutral ceramidase: 125761603, CDase.
  Sphinganine 1-phosphate => Ethanolamine phosphate. Sphinganine 1-phosphate <=> Ethanolamine phosphate + Hexadecanal (R02464, EC 4.1.2.27). Catalysed by sphinganine-1-phosphate aldolase: Sply.
  Sphinganine 1-phosphate => Sphinganine. Sphinganine 1-phosphate + H2O <=> Sphinganine + Orthophosphate (R06520, EC 3.1.3.4). Catalysed by phospholipid phosphatase: 125762319, 125767853; sphingosine-1-phosphate phosphatase 1: 125762535.
  Phytoceramide => Phytosphingosine. Phytoceramide + H2O <=> Fatty acid + Phytosphingosine (R06528, EC 3.5.1.23). Catalysed by neutral ceramidase: 125761603, CDase.
  N-Acylsphingosine => Ceramide 1-phosphate. ATP + N-Acylsphingosine <=> ADP + Ceramide 1-phosphate (R01495, EC 2.7.1.138). Catalysed by ceramide kinase: 125764314.
  Ceramide 1-phosphate => N-Acylsphingosine. Ceramide 1-phosphate + H2O <=> N-Acylsphingosine + Orthophosphate (R06522, EC 3.1.3.4). Catalysed by phospholipid phosphatase: 125762319, 125767853; sphingosine-1-phosphate phosphatase 1: 125762535.
  N-Acylsphingosine => Ceramide phosphoethanolamine. CDP-ethanolamine + N-Acylsphingosine <=> CMP + Ceramide phosphoethanolamine (R01503, EC 2.7.8.48). Catalysed by ceramide phosphoethanolamine synthase: Cpes (125767051).
  Sphingomyelin => N-Acylsphingosine. Sphingomyelin + H2O <=> N-Acylsphingosine + Choline phosphate (R02541, EC 3.1.4.12). Catalysed by sphingomyelin phosphodiesterase: 125765659, 125770155; sphingomyelin phosphodiesterase 2: nSMase (125765703); sphingomyelin phosphodiesterase 4: 125774069.
  N-Acylsphingosine <=> Sphingomyelin. N-Acylsphingosine + Phosphatidylcholine <=> Sphingomyelin + 1,2-Diacyl-sn-glycerol (R08969, EC 2.7.8.27). Catalysed by sphingomyelin synthase / ceramide phosphoethanolamine synthase / phosphatidylethanolamine phospholipase C: 125764524.
  N-Acylsphingosine => Ceramide phosphoethanolamine. Phosphatidylethanolamine + N-Acylsphingosine <=> Ceramide phosphoethanolamine + 1,2-Diacyl-sn-glycerol (R13541, EC 2.7.8.48). Catalysed by sphingomyelin synthase / ceramide phosphoethanolamine synthase / phosphatidylethanolamine phospholipase C: 125764524; ceramide phosphoethanolamine synthase / phosphatidylethanolamine phospholipase C: 125771144.
  Sphingosine => N-Acylsphingosine. Acyl-CoA + Sphingosine <=> CoA + N-Acylsphingosine (R01496, EC 2.3.1.291). Catalysed by sphingoid base N-palmitoyltransferase: 125764732.
  Glucosylceramide => N-Acylsphingosine. Glucosylceramide + H2O <=> D-Glucose + N-Acylsphingosine (R01498, EC 3.2.1.45). Catalysed by glucosylceramidase: 125774851; non-lysosomal glucosylceramidase: 125763000.
  Lactosylceramide => Glucosylceramide. Lactosylceramide + H2O <=> Glucosylceramide + D-Galactose (R03355, EC 3.2.1.23). Catalysed by beta-galactosidase: 125764236, 125764237, 125764238.
  Gangliotriaosylceramide-II3 sulfate => Lactosylceramide sulfate. Gangliotriaosylceramide-II3 sulfate + H2O <=> Lactosylceramide sulfate + N-Acetyl-D-galactosamine (R12963, EC 3.2.1.52). Catalysed by hexosaminidase: Hexo2 (125760974), 125761641, Hexo1 (125769209).
  Sphingosine 1-phosphate => Sphingosine. Sphingosine 1-phosphate + H2O <=> Sphingosine + Orthophosphate (R06521, EC 3.1.3.4). Catalysed by phospholipid phosphatase: 125762319, 125767853; sphingosine-1-phosphate phosphatase 1: 125762535.
  Globoside => alpha-D-Galactosyl-(1->4)-beta-D-galactosyl-(1->4)-beta-D-glucosyl-(1<->1)-ceramide. alpha-D-Galactosyl-(1->4)-beta-D-galactosyl-(1->4)-beta-D-glucosyl-(1<->1)-ceramide + N-Acetyl-D-galactosamine <=> Globoside + H2O (R04184, EC 3.2.1.52). Catalysed by hexosaminidase: Hexo2, 125761641, Hexo1.
  D-Galactosyl-N-acetyl-D-galactosaminyl-(N-acetylneuraminyl)-D-galactosyl-D-glucosylceramide => N-Acetyl-D-galactosaminyl-(N-acetylneuraminyl)-D-galactosyl-D-glucosylceramide. D-Galactosyl-N-acetyl-D-galactosaminyl-(N-acetylneuraminyl)-D-galactosyl-D-glucosylceramide + H2O <=> N-Acetyl-D-galactosaminyl-(N-acetylneuraminyl)-D-galactosyl-D-glucosylceramide + D-Galactose (R04633, EC 3.2.1.23). Catalysed by beta-galactosidase: 125764236, 125764237, 125764238.
  N-Acetyl-D-galactosaminyl-(N-acetylneuraminyl)-D-galactosyl-D-glucosylceramide => GM3. N-Acetyl-D-galactosaminyl-(N-acetylneuraminyl)-D-galactosyl-D-glucosylceramide + H2O <=> GM3 + N-Acetyl-D-galactosamine (R04586, EC 3.2.1.52). Catalysed by hexosaminidase: Hexo2, 125761641, Hexo1.
  GA1 => GA2. GA1 + H2O <=> GA2 + D-Galactose (R05112, EC 3.2.1.23). Catalysed by beta-galactosidase: 125764236, 125764237, 125764238.
  GA2 => Lactosylceramide. GA2 + H2O <=> Lactosylceramide + N-Acetyl-D-galactosamine (R03492, EC 3.2.1.52). Catalysed by hexosaminidase: Hexo2, 125761641, Hexo1.
  D-Glucosylsphingosine => Sphingosine. D-Glucosylsphingosine + H2O <=> D-Glucose + Sphingosine (R13178, EC 3.2.1.45). Catalysed by glucosylceramidase: 125774851; non-lysosomal glucosylceramidase: 125763000.

[Other genes on the map]
  Sap-r (125768384): uncharacterized protein LOC125768384 [K12382]

[Modules complete in this genome]
  Sphingosine biosynthesis (M00099)
  Ceramide biosynthesis (M00094)
